One subsystem of Gut microbiome atlas model msp_0875, a genome-scale metabolic model of unclassified Bacteroides (metagenomic species pangenome msp_0875): 14 reactions.
The model file names no subsystems; reactions are grouped by the subsystem or pathway that their identifiers have in BiGG, VMH, KEGG or MetaCyc, so a group may be only a fragment of its pathway.

1. (R)-Mevalonate:NAD+ oxidoreductase (CoA-acetylating), EC 1.1.1.88
   2 NAD + CoA + Mevalonic acid <=> 2 NADH + 2 H+ + HMG-CoA  (cytosol)

2. ATP:(R)-5-phosphomevalonate phosphotransferase, EC 2.7.4.2
   ATP + 5-phosphomevalonate <=> ADP + 5-diphosphomevalonate  (cytosol)

3. ATP:(R)-5-diphosphomevalonate carboxy-lyase (dehydrating), EC 4.1.1.33
   ATP + 5-diphosphomevalonate => ADP + Phosphate + CO2 + Isopentenyldiphosphate  (cytosol)

4. Isopentenyl-diphosphate delta3-delta2-isomerase, EC 5.3.3.2
   Isopentenyldiphosphate <=> DMAPP  (cytosol)

5. Dimethylallyl-diphosphate:isopentenyl-diphosphate, EC 2.5.1.1, 2.5.1.10, 2.5.1.29
   Isopentenyldiphosphate + DMAPP => PPi + Geranyldiphosphate  (cytosol)

6. Geranyl-diphosphate:isopentenyl-diphosphate geranyltrans-transferase, EC 2.5.1.1, 2.5.1.10, 2.5.1.29
   Isopentenyldiphosphate + Geranyldiphosphate => PPi + Farnesyldiphosphate  (cytosol)

7. trans,trans-Farnesyl-diphosphate:isopentenyl-diphosphate, EC 2.5.1.29
   Isopentenyldiphosphate + Farnesyldiphosphate => PPi + Geranylgeranyl diphosphate  (cytosol)

8. Hexaprenyl-pyrophosphate-synthase, EC 2.5.1.83
   3 Isopentenyldiphosphate + Farnesyldiphosphate => 3 PPi + all-trans-Hexaprenyl diphosphate  (cytosol)

9. di-trans,poly-cis-Decaprenyl-diphosphate:isopentenyl-diphosphate, EC 2.5.1.31
   7 Isopentenyldiphosphate + trans,trans,cis-Geranylgeranyl diphosphate => 7 PPi + Bactoprenyl diphosphate  (cytosol)

10. CTP: 2-C-Methyl-D-erythritol 4-phosphate cytidylyltransferase, EC 2.7.7.60
   CTP + 2-C-methyl-D-erythritol4-phosphate <=> PPi + 4--cytidine5-diphospho-2-C-methyl-D-erythritol  (cytosol)

11. ATP: 4-(Cytidine 5'-diphospho)-2-C-methyl-D-erythritol, EC 2.7.1.148
   ATP + 4--cytidine5-diphospho-2-C-methyl-D-erythritol <=> ADP + 2-phospho-4--cytidine5-diphospho-2-C-methyl-D-erythritol  (cytosol)

12. 2-Phospho-4-(cytidine 5'-diphospho)-2-C-methyl-D-erythritol, EC 4.6.1.12
   CMP + 2-C-methyl-D-erythritol2-4-cyclodiphosphate => 2-phospho-4--cytidine5-diphospho-2-C-methyl-D-erythritol  (cytosol)

13. 1-Deoxy-D-xylulose-5-phosphate isomeroreductase, EC 1.1.1.267
   NADP + 2-C-methyl-D-erythritol4-phosphate <=> NADPH + H+ + 1-deoxy-D-xylulose5-phosphate  (cytosol)

14. (E)-4-hydroxy-3-methylbut-2-en-1-yl-diphosphate:oxidized ferredoxinoxidoreductase (hydrating), EC 1.17.7.1
   2-C-methyl-D-erythritol2-4-cyclodiphosphate + 2 Reducedferredoxin <=> H2O + 1-Hydroxy-2-methyl-2-butenyl 4-diphosphate + 2 Oxidizedferredoxin  (cytosol)

Subsystem: Terpenoid backbone biosynthesis